Myo-inositol degradation into D-glucuronate in Colletotrichum nymphaeae SA-01

Class: Polyol metabolism. Proteins placed by automatic annotation (unreviewed entries).

Sub-pathway: D-glucuronate from myo-inositol
Step 1 of 1: inositol oxygenase (EC 1.13.99.1). Genes: CNYM01_00767 (A0A135TFG0)
  myo-inositol + O2 = D-glucuronate + H2O + H(+) [RHEA:23696]
